Oxidative phosphorylation in Thalassobaculum litoreum DSM 18839

Class: Energy metabolism. Proteins placed by automatic annotation (unreviewed entries).

Member: cytochrome-c oxidase (EC 7.1.1.9). Genes: SAMN05660686_02278 (A0A8G2BHP3), SAMN05660686_04144 (A0A8G2EWL8), SAMN05660686_02875 (A0A8G2EYT6)
  4 Fe(II)-[cytochrome c] + O2 + 8 H(+)(in) = 4 Fe(III)-[cytochrome c] + 2 H2O + 4 H(+)(out) [RHEA:11436]
Other members. Genes: SAMN05660686_02872 (A0A8G2EZ84)
